Organism: Colletotrichum orchidophilum. Proteins placed by automatic annotation (unreviewed entries).

Sub-pathway: L-cysteine from L-homocysteine and L-serine
Step 1 of 2: cystathionine beta-synthase (EC 4.2.1.22). Genes: CORC01_06335 (A0A1G4BA97)
  L-homocysteine + L-serine = L,L-cystathionine + H2O [RHEA:10112]

Pathway: L-cysteine biosynthesis (amino-acid biosynthesis) in Colletotrichum orchidophilum.
